D-Alanine metabolism in Staphylococcus croceilyticus
Subsystem of 319942.14 (emmamglass/ProbioticsAndWomensHealth), a genome-scale metabolic model of Staphylococcus croceilyticus. It holds 4 reactions and 7 genes.
The model file names no subsystems; reactions are grouped by the subsystem or pathway that their identifiers have in BiGG, VMH, KEGG or MetaCyc, so a group may be only a fragment of its pathway.
Identifiers like shh:ShL2_00851 are KEGG genes, often of other species, which seem to stand in for this genome's matching genes.

reaction | equation | compartment | EC | gene rule | PMID
ALAR | L-Alanine <-> D-Alanine | cytosol | 5.1.1.1 | shh:ShL2_00851 or sha:SH1512 | -
D-Alanine:poly(ribitol phosphate) ligase (AMP-forming) | (Ribitol phosphate)n + ATP + D-Alanine <-> O-D-Alanyl-poly(ribitol phosphate) + PPi + AMP + H+ | cytosol | 6.1.1.13 | sha:SH2021 or shom:EGX58_02150 | -
ALAALAr | ATP + 2 D-Alanine -> ADP + Phosphate + H+ + Ala-Ala | cytosol | 6.3.2.4 | sha:SH0954 or emt:CPZ25_010890 | -
D-Alanine Aminotransferase | 2-Oxoglutarate + D-Alanine <-> Pyruvate + D-Glutamate | cytosol | 2.6.1.21 | sha:SH1172 | -

Genes: shh:ShL2_00851, sha:SH1512, sha:SH2021, shom:EGX58_02150, sha:SH0954, emt:CPZ25_010890, sha:SH1172